L-tryptophan biosynthesis in Hymenobacter persicinus

Class: Amino-acid biosynthesis. Proteins placed by automatic annotation (unreviewed entries).

Sub-pathway: L-tryptophan from chorismate
Step 2 of 5: anthranilate phosphoribosyltransferase (EC 2.4.2.18). Genes: trpD (EWM57_04590, A0A4Q5LFZ8)
  N-(5-phospho-beta-D-ribosyl)anthranilate + diphosphate = 5-phospho-alpha-D-ribose 1-diphosphate + anthranilate [RHEA:11768]
Step 3 of 5: phosphoribosylanthranilate isomerase (EC 5.3.1.24). Genes: trpF (EWM57_04580, A0A4Q5LEC1)
  N-(5-phospho-beta-D-ribosyl)anthranilate = 1-(2-carboxyphenylamino)-1-deoxy-D-ribulose 5-phosphate [RHEA:21540]
Step 4 of 5: indole-3-glycerol-phosphate synthase (EC 4.1.1.48). Genes: trpC (EWM57_04585, A0A4Q5LGE7)
  1-(2-carboxyphenylamino)-1-deoxy-D-ribulose 5-phosphate + H(+) = (1S,2R)-1-C-(indol-3-yl)glycerol 3-phosphate + CO2 + H2O [RHEA:23476]
Step 5 of 5: tryptophan synthase (EC 4.2.1.20). Genes: trpA (EWM57_04570, A0A4Q5LIC5), trpB (EWM57_04575, A0A4V1ZB36)
  (1S,2R)-1-C-(indol-3-yl)glycerol 3-phosphate + L-serine = D-glyceraldehyde 3-phosphate + L-tryptophan + H2O [RHEA:10532]

Not placed at a step:
Other members. Genes: EWM57_03455 (A0A4Q5LFK4)
